# Non-homologous end-joining - Burkholderia diffusa
KEGG pathway bdf03450
Organism: Burkholderia diffusa (Prokaryotes > Bacteria > Betaproteobacteria > Burkholderia)
Derived from the reference map by orthology, which does not show that the pathway is active here.
Class: Genetic Information Processing > Replication and repair

[Genes]
- WI26_27450: DNA-binding protein [K10979]
- WI26_27455: DNA ligase [K01971; EC 6.5.1.1]
